Glycolysis in Streptococcus pyogenes MGAS315

Class: Carbohydrate degradation. Proteins placed by automatic annotation (unreviewed entries).

Sub-pathway: pyruvate from D-glyceraldehyde 3-phosphate
Step 5 of 5: pyruvate kinase (EC 2.7.1.40). Genes: pyk (SpyM3_0912, A0A0H2UUM6)
  pyruvate + ATP = phosphoenolpyruvate + ADP + H(+) [RHEA:18157]
